Propanoate metabolism - Methylomonas rapida
KEGG pathway mrp00640
Organism: Methylomonas rapida (Prokaryotes > Bacteria > other Gammaproteobacteria > Methylomonas)
Genes are placed on KEGG's reference pathway by orthology. The organism may not use every step.
Only part of this genome's gene assignments is listed here.
Class: Metabolism > Carbohydrate metabolism

[Reactions]
  (Z)-But-2-ene-1,2,3-tricarboxylate <=> (2S,3R)-3-Hydroxybutane-1,2,3-tricarboxylate. (2S,3R)-3-Hydroxybutane-1,2,3-tricarboxylate <=> (Z)-But-2-ene-1,2,3-tricarboxylate + H2O (R04425, EC 4.2.1.99). Catalysed by aconitate hydratase 2 / 2-methylisocitrate dehydratase: acnB (NM686_012090).
  Propanoyl-CoA <=> Propionyladenylate. Propionyladenylate + CoA <=> AMP + Propanoyl-CoA (R00926, EC 6.2.1.1). Catalysed by acetyl-CoA synthetase: acs (NM686_010085).
  Propionyladenylate <=> Propanoate. ATP + Propanoate <=> Diphosphate + Propionyladenylate (R01354, EC 6.2.1.1). Catalysed by acetyl-CoA synthetase: acs.
  Propanoyl phosphate <=> Propanoyl-CoA. Propanoyl-CoA + Orthophosphate <=> Propanoyl phosphate + CoA (R00921, EC 2.3.1.8). Catalysed by phosphate acetyltransferase: pta (NM686_004765).
  Enzyme N6-(dihydrolipoyl)lysine => Enzyme N6-(lipoyl)lysine. Enzyme N6-(dihydrolipoyl)lysine + NAD+ <=> Enzyme N6-(lipoyl)lysine + NADH + H+ (R07618, EC 1.8.1.4). Catalysed by dihydrolipoyl dehydrogenase: lpdA (NM686_021470).
  Propanoate <=> Propanoyl phosphate. ATP + Propanoate <=> ADP + Propanoyl phosphate (R01353, EC 2.7.2.1). Catalysed by acetate kinase: NM686_004750.
  Acetyl-CoA => Malonyl-CoA. ATP + Acetyl-CoA + HCO3- <=> ADP + Orthophosphate + Malonyl-CoA (R00742, EC 6.4.1.2). Catalysed by acetyl-CoA carboxylase, biotin carboxylase subunit: accC (NM686_016975); acetyl-CoA carboxylase carboxyl transferase subunit alpha: accA (NM686_003665); acetyl-CoA carboxylase biotin carboxyl carrier protein: accB (NM686_016980).
  Succinate <=> Succinyl-CoA. ATP + Succinate + CoA <=> ADP + Orthophosphate + Succinyl-CoA (R00405, EC 6.2.1.5). Catalysed by succinyl-CoA synthetase alpha subunit: sucD (NM686_018690); succinyl-CoA synthetase beta subunit: sucC (NM686_018685).
